Organism: Niveispirillum lacus. Proteins placed by automatic annotation (unreviewed entries).

Sub-pathway: GMP from guanine
Step 1 of 1: hypoxanthine phosphoribosyltransferase (EC 2.4.2.8); xanthine phosphoribosyltransferase (EC 2.4.2.22). Genes: gpt (CHU95_04235, A0A255Z6B3)
  GMP + diphosphate = guanine + 5-phospho-alpha-D-ribose 1-diphosphate [RHEA:25424]
  IMP + diphosphate = hypoxanthine + 5-phospho-alpha-D-ribose 1-diphosphate [RHEA:17973]
  XMP + diphosphate = xanthine + 5-phospho-alpha-D-ribose 1-diphosphate [RHEA:10800]

Pathway: GMP biosynthesis via salvage pathway (purine metabolism) in Niveispirillum lacus.
